Disease: autosomal recessive nonsyndromic deafness 36
Species: Mus musculus
Database: Rat Genome Database disease ontology annotations
Description: An autosomal recessive nonsyndromic deafness that is characterized by prelingual onset and has material basis in mutation in the ESPN gene on chromosome 1p36.
Identifier: DOID:0110494
Synonyms: autosomal recessive deafness 36; autosomal recessive deafness 36, with or without vestibular involvement; autosomal recessive deafness 36, without vestibular involvement; AUTOSOMAL RECESSIVE NONSYNDROMIC HEARING LOSS 36; DFNB36
Parent terms: is a autosomal recessive nonsyndromic deafness
Evidence codes: ISO sequence orthology

Genes annotated directly (1):
- Espn (espin): ISO from OMIM; ISO from ClinVar PMID:15286153; ISO from ClinVar PMID:15930085
